One subsystem of EMBL GEMs Gilvimarinus chinensis DSM 19667, a genome-scale metabolic model of Gilvimarinus chinensis DSM 19667: 123 reactions and 29 genes.
The model file names no subsystems; reactions are grouped by the subsystem or pathway that their identifiers have in BiGG, VMH, KEGG or MetaCyc, so a group may be only a fragment of its pathway.

- 1,2-Diacyl-sn-glycerol (didodecanoyl, n-C12:0) [periplasm] -> 1,2-Diacyl-sn-glycerol (didodecanoyl, n-C12:0) [cytosol]. 1,2 diacylglycerol transport via flipping (periplasm to cytoplasm, n-C12:0), no gene assigned.
- 1,2-Diacyl-sn-glycerol (ditetradecanoyl, n-C14:0) [periplasm] -> 1,2-Diacyl-sn-glycerol (ditetradecanoyl, n-C14:0) [cytosol]. 1,2 diacylglycerol transport via flipping (periplasm to cytoplasm, n-C14:0), no gene assigned.
- 1,2-Diacyl-sn-glycerol (ditetradec-7-enoyl, n-C14:1) [periplasm] -> 1,2-Diacyl-sn-glycerol (ditetradec-7-enoyl, n-C14:1) [cytosol]. 1,2 diacylglycerol transport via flipping (periplasm to cytoplasm, n-C14:1), no gene assigned.
- 1,2-Diacyl-sn-glycerol (dihexadec-9-enoyl, n-C16:1) [periplasm] -> 1,2-Diacyl-sn-glycerol (dihexadec-9-enoyl, n-C16:1) [cytosol]. 1,2 diacylglycerol transport via flipping (periplasm to cytoplasm, n-C16:1), no gene assigned.
- 1,2-Diacyl-sn-glycerol (dioctadecanoyl, n-C18:0) [periplasm] -> 1,2-Diacyl-sn-glycerol (dioctadecanoyl, n-C18:0) [cytosol]. 1,2 diacylglycerol transport via flipping (periplasm to cytoplasm, n-C18:0), no gene assigned.
- 1,2-Diacyl-sn-glycerol (dioctadec-11-enoyl, n-C18:1) [periplasm] -> 1,2-Diacyl-sn-glycerol (dioctadec-11-enoyl, n-C18:1) [cytosol]. 1,2 diacylglycerol transport via flipping (periplasm to cytoplasm, n-C18:1), no gene assigned.
- 2-Acyl-sn-glycero-3-phosphoethanolamine (n-C12:0) [periplasm] -> 2-Acyl-sn-glycero-3-phosphoethanolamine (n-C12:0) [cytosol]. 2-Acyl-sn-glycero-3-phosphoethanolamine (n-C12:0) transporter via facilitated diffusion (periplasm), no gene assigned.
- 2-Acyl-sn-glycero-3-phosphoethanolamine (n-C14:0) [periplasm] -> 2-Acyl-sn-glycero-3-phosphoethanolamine (n-C14:0) [cytosol]. 2-Acyl-sn-glycero-3-phosphoethanolamine (n-C14:0) transporter via facilitated diffusion (periplasm), no gene assigned.
- 2-Acyl-sn-glycero-3-phosphoethanolamine (n-C14:1) [periplasm] -> 2-Acyl-sn-glycero-3-phosphoethanolamine (n-C14:1) [cytosol]. 2-Acyl-sn-glycero-3-phosphoethanolamine (n-C14:1) transporter via facilitated diffusion (periplasm), no gene assigned.
- 2-Acyl-sn-glycero-3-phosphoethanolamine (n-C16:0) [periplasm] -> 2-Acyl-sn-glycero-3-phosphoethanolamine (n-C16:0) [cytosol]. 2-Acyl-sn-glycero-3-phosphoethanolamine (n-C16:0) transporter via facilitated diffusion (periplasm), no gene assigned.
- 2-Acyl-sn-glycero-3-phosphoethanolamine (n-C16:1) [periplasm] -> 2-Acyl-sn-glycero-3-phosphoethanolamine (n-C16:1) [cytosol]. 2-Acyl-sn-glycero-3-phosphoethanolamine (n-C16:1) transporter via facilitated diffusion (periplasm), no gene assigned.
- 2-Acyl-sn-glycero-3-phosphoethanolamine (n-C18:0) [periplasm] -> 2-Acyl-sn-glycero-3-phosphoethanolamine (n-C18:0) [cytosol]. 2-Acyl-sn-glycero-3-phosphoethanolamine (n-C18:0) transporter via facilitated diffusion (periplasm), no gene assigned.
- 2-Acyl-sn-glycero-3-phosphoethanolamine (n-C18:1) [periplasm] -> 2-Acyl-sn-glycero-3-phosphoethanolamine (n-C18:1) [cytosol]. 2-Acyl-sn-glycero-3-phosphoethanolamine (n-C18:1) transporter via facilitated diffusion (periplasm), no gene assigned.
- 2-Acyl-sn-glycero-3-phosphoglycerol (n-C12:0) [periplasm] -> 2-Acyl-sn-glycero-3-phosphoglycerol (n-C12:0) [cytosol]. 2-Acyl-sn-glycero-3-phosphoglycerol (n-C12:0) transporter via facilitated diffusion (periplasm), no gene assigned.
- 2-Acyl-sn-glycero-3-phosphoglycerol (n-C14:0) [periplasm] -> 2-Acyl-sn-glycero-3-phosphoglycerol (n-C14:0) [cytosol]. 2-Acyl-sn-glycero-3-phosphoglycerol (n-C14:0) transporter via facilitated diffusion (periplasm), no gene assigned.
- 2-Acyl-sn-glycero-3-phosphoglycerol (n-C14:1) [periplasm] -> 2-Acyl-sn-glycero-3-phosphoglycerol (n-C14:1) [cytosol]. 2-Acyl-sn-glycero-3-phosphoglycerol (n-C14:1) transporter via facilitated diffusion (periplasm), no gene assigned.
- 2-Acyl-sn-glycero-3-phosphoglycerol (n-C16:0) [periplasm] -> 2-Acyl-sn-glycero-3-phosphoglycerol (n-C16:0) [cytosol]. 2-Acyl-sn-glycero-3-phosphoglycerol (n-C16:0) transporter via facilitated diffusion (periplasm), no gene assigned.
- 2-Acyl-sn-glycero-3-phosphoglycerol (n-C16:1) [periplasm] -> 2-Acyl-sn-glycero-3-phosphoglycerol (n-C16:1) [cytosol]. 2-Acyl-sn-glycero-3-phosphoglycerol (n-C16:1) transporter via facilitated diffusion (periplasm), no gene assigned.
- 2-Acyl-sn-glycero-3-phosphoglycerol (n-C18:0) [periplasm] -> 2-Acyl-sn-glycero-3-phosphoglycerol (n-C18:0) [cytosol]. 2-Acyl-sn-glycero-3-phosphoglycerol (n-C18:0) transporter via facilitated diffusion (periplasm), no gene assigned.
- 2-Acyl-sn-glycero-3-phosphoglycerol (n-C18:1) [periplasm] -> 2-Acyl-sn-glycero-3-phosphoglycerol (n-C18:1) [cytosol]. 2-Acyl-sn-glycero-3-phosphoglycerol (n-C18:1) transporter via facilitated diffusion (periplasm), no gene assigned.
- Phosphate [cytosol] + D-Glycerate 2-phosphate [periplasm] -> D-Glycerate 2-phosphate [cytosol] + Phosphate [periplasm]. D Glycerate 2 phosphate phosphate antiporter periplasm, no gene assigned.
- H+ [periplasm] + 3,4-Dihydroxybenzoate [periplasm] <-> H+ [cytosol] + 3,4-Dihydroxybenzoate [cytosol]. 3,4DHBZ1t LPAREN pp RPAREN, no gene assigned.
- H+ [periplasm] + 3-Methylbutanoic acid [periplasm] -> H+ [cytosol] + 3-Methylbutanoic acid [cytosol]. H+/Isovalerate symport (periplasm), encoded by WP_020210852.1.
- Sodium [periplasm] + 3-Methylbutanoic acid [periplasm] -> Sodium [cytosol] + 3-Methylbutanoic acid [cytosol]. Na+/Isovalerate symport (periplasm), encoded by WP_020210852.1.
- Phosphate [cytosol] + 3-Phospho-D-glycerate [periplasm] -> 3-Phospho-D-glycerate [cytosol] + Phosphate [periplasm]. 3 Phospho D glycerate phosphate antiporter periplasm, no gene assigned.
- H+ [periplasm] + 4-Hydroxyphenylacetate [periplasm] -> H+ [cytosol] + 4-Hydroxyphenylacetate [cytosol]. 4 hydroxyphenylacetate transport in via proton symport periplasm, encoded by WP_020208702.1.
- H+ [periplasm] + 4-Hydroxy-L-threonine [periplasm] <-> 4-Hydroxy-L-threonine [cytosol] + H+ [cytosol]. 4-hydroxy-L-threonine transport, no gene assigned.
- 5-Dehydro-D-gluconate [periplasm] + H+ [periplasm] <-> 5-Dehydro-D-gluconate [cytosol] + H+ [cytosol]. 5-Dehydro-D-gluconate transport via proton symport, reversible (periplasm), encoded by WP_020207817.1.
- Cis-Aconitate [periplasm] -> Cis-Aconitate [cytosol]. Cisaconitate transport periplasm, no gene assigned.
- Acetate [periplasm] + H+ [periplasm] <-> Acetate [cytosol] + H+ [cytosol]. Acetate reversible transport via proton symport (periplasm), encoded by WP_020210852.1.
- Acetate [periplasm] + Sodium [periplasm] <-> Acetate [cytosol] + Sodium [cytosol]. Na+/Acetate symport (periplasm), encoded by WP_020210852.1.
- L-Arabinose [cytosol] + H+ [periplasm] -> H+ [cytosol] + L-Arabinose [periplasm]. L-arabinose transport via proton antiport (periplasm), encoded by WP_020209793.1.
- Arsenite [cytosol] + Sodium [periplasm] -> Sodium [cytosol] + Arsenite [periplasm]. Arsenite transporter via sodium antiport (periplasm), encoded by WP_020207642.1.
- L-Aspartate [periplasm] + H+ [periplasm] -> L-Aspartate [cytosol] + H+ [cytosol]. L-aspartate transport in via proton symport (periplasm), encoded by WP_040515952.1.
- ATP [cytosol] + H2O [cytosol] + Butanesulfonate [periplasm] -> ADP [cytosol] + Butanesulfonate [cytosol] + H+ [cytosol] + Phosphate [cytosol]. Butanesulfonate transport via ABC system (periplasm), encoded by WP_020210824.1 and WP_020210825.1 and WP_020210826.1.
- Butyrate (n-C4:0) [periplasm] + H+ [periplasm] <-> Butyrate (n-C4:0) [cytosol] + H+ [cytosol]. Butyrate transport via proton symport, reversible (periplasm), encoded by WP_020210852.1.
- Butyrate (n-C4:0) [periplasm] + Sodium [periplasm] -> Butyrate (n-C4:0) [cytosol] + Sodium [cytosol]. Butyrate transport via sodium symport (periplasm), encoded by WP_020210852.1.
- ATP [cytosol] + H2O [cytosol] + Cys-Gly [periplasm] -> ADP [cytosol] + Cys-Gly [cytosol] + H+ [cytosol] + Phosphate [cytosol]. L-Cysteinylglycine (Cys-Gly) transport via ABC system (periplasm), no gene assigned.
- Choline [periplasm] + H+ [periplasm] -> Choline [cytosol] + H+ [cytosol]. Choline transport via proton symport (periplasm), encoded by WP_020208448.1.
- CO2 [periplasm] <-> CO2 [cytosol]. CO2 transporter via diffusion (periplasm), spontaneous (no gene).
- H+ [periplasm] + D Arabinose [cytosol] -> H+ [cytosol] + D Arabinose [periplasm]. D-arabinose transport via proton antiport (periplasm), encoded by WP_020209793.1 or WP_020209975.1.
- H+ [periplasm] + Deoxyribose [periplasm] <-> H+ [cytosol] + Deoxyribose [cytosol]. Deoxy D ribose transport via proton symport periplasm, no gene assigned.
- Ethanol [periplasm] <-> Ethanol [cytosol]. Ethanol reversible transport via diffusion (periplasm), spontaneous (no gene).
- Enterochelin [cytosol] + H+ [periplasm] -> H+ [cytosol] + Enterochelin [periplasm]. Enterochelin transport (secretion), no gene assigned.
- Formamide [cytosol] <-> Formamide [periplasm]. Formamide transport, no gene assigned.
- L-Fucose [periplasm] + H+ [periplasm] <-> L-Fucose [cytosol] + H+ [cytosol]. L-fucose transport via proton symport (periplasm), encoded by WP_026286881.1.
- D-Galactonate [periplasm] + H+ [periplasm] -> D-Galactonate [cytosol] + H+ [cytosol]. D-galactonate transport via proton symport (periplasm), encoded by WP_020208691.1.
- D-Galacturonate [periplasm] + H+ [periplasm] <-> D-Galacturonate [cytosol] + H+ [cytosol]. D-galacturonate transport via proton symport, reversible (periplasm), encoded by WP_020210481.1.
- D-Gluconate [periplasm] + H+ [periplasm] <-> D-Gluconate [cytosol] + H+ [cytosol]. D-gluconate transport via proton symport, reversible (periplasm), encoded by WP_020207817.1.
- D-Glucarate [periplasm] + H+ [periplasm] <-> D-Glucarate [cytosol] + H+ [cytosol]. D-glucarate transport via proton symport, reversible (periplasm), encoded by WP_020210792.1.
- D-Glucose [periplasm] + H+ [periplasm] -> D-Glucose [cytosol] + H+ [cytosol]. D-glucose transport in via proton symport (periplasm), encoded by WP_020210609.1.
- D-Glucuronate [periplasm] + H+ [periplasm] <-> D-Glucuronate [cytosol] + H+ [cytosol]. D-glucuronate transport via proton symport, reversible (periplasm), encoded by WP_020210481.1.
- L-Glutamate [periplasm] + H+ [periplasm] <-> L-Glutamate [cytosol] + H+ [cytosol]. L-glutamate transport via proton symport, reversible (periplasm), encoded by WP_040515952.1.
- L-Glutamate [periplasm] + Sodium [periplasm] -> L-Glutamate [cytosol] + Sodium [cytosol]. Na+/glutamate symport (periplasm), encoded by WP_020208449.1.
- Phosphate [cytosol] + Glycerol 3-phosphate [periplasm] -> Glycerol 3-phosphate [cytosol] + Phosphate [periplasm]. Glycerol-3-phosphate : phosphate antiporter (periplasm), no gene assigned.
- Glycerol [cytosol] <-> Glycerol [periplasm]. Glycerol transport via channel (periplasm), spontaneous (no gene).
- Guanine [periplasm] <-> Guanine [cytosol]. Guanine transport via diffusion (periplasm), no gene assigned.
- H2O [periplasm] <-> H2O [cytosol]. H2O transport via diffusion (periplasm), spontaneous (no gene).
- H2 [periplasm] <-> H2 [cytosol]. Hydrogen transport diffusion (periplasm), spontaneous (no gene).
- H+ [periplasm] + Hexanoate (n-C6:0) [periplasm] <-> H+ [cytosol] + Hexanoate (n-C6:0) [cytosol]. Hexanoate transport via proton symport, reversible (periplasm), no gene assigned.
- Hypoxanthine [periplasm] <-> Hypoxanthine [cytosol]. Hypoxanthine transport (periplasm), no gene assigned.
- H+ [periplasm] + Isocitrate [periplasm] <-> H+ [cytosol] + Isocitrate [cytosol]. ICITt kt, no gene assigned.
- H+ [periplasm] + L-Idonate [periplasm] <-> H+ [cytosol] + L-Idonate [cytosol]. L-idonate transport via proton symport, reversible (periplasm) (EC 3.6.3), encoded by WP_020207817.1.
- H+ [periplasm] + L-Isoleucine [periplasm] <-> H+ [cytosol] + L-Isoleucine [cytosol]. L-isoleucine reversible transport via proton symport (periplasm), no gene assigned.
- Myo-Inositol [periplasm] + Sodium [periplasm] -> Myo-Inositol [cytosol] + Sodium [cytosol]. Na+/myo-inositol symporter (periplasm), encoded by WP_020208539.1.
- ATP [cytosol] + H2O [cytosol] + Isethionic acid [periplasm] -> ADP [cytosol] + H+ [cytosol] + Isethionic acid [cytosol] + Phosphate [cytosol]. Isethionate transport via ABC system (periplasm), encoded by WP_020210824.1 and WP_020210825.1 and WP_020210826.1.
- ATP [cytosol] + H2O [cytosol] + KDO(2)-lipid IV(A) [cytosol] -> ADP [cytosol] + H+ [cytosol] + Phosphate [cytosol] + KDO(2)-lipid IV(A) [periplasm]. KDO(2)-lipid IV A transport via ABC system (periplasm), encoded by WP_020208228.1 or WP_020209731.1.
- Lactose [cytosol] + H+ [periplasm] -> H+ [cytosol] + Lactose [periplasm]. Lactose transport via proton aniport (periplasm), encoded by WP_020209371.1 or WP_020209793.1.
- H+ [periplasm] + L-Leucine [periplasm] <-> H+ [cytosol] + L-Leucine [cytosol]. L-leucine reversible transport via proton symport (periplasm), no gene assigned.
- L-Lysine [cytosol] + H+ [periplasm] -> H+ [cytosol] + L-Lysine [periplasm]. L-lysine transport out via proton antiport (cytoplasm to periplasm), encoded by WP_020209750.1.
- Methanol [periplasm] <-> Methanol [cytosol]. Methanol reversible transport via diffusion (periplasm), spontaneous (no gene).
- ATP [cytosol] + H2O [cytosol] + Methanesulfonate [periplasm] -> ADP [cytosol] + H+ [cytosol] + Methanesulfonate [cytosol] + Phosphate [cytosol]. Methanesulfonate transport via ABC system (periplasm), no gene assigned.
- 2 H+ [periplasm] + Oxaloacetate [periplasm] -> 2 H+ [cytosol] + Oxaloacetate [cytosol]. Oxaloacetate transport via proton symport 2 H  periplasm, no gene assigned.
- ATP [cytosol] + H2O [cytosol] + 1,2-didodecanoyl-sn-glycerol 3-phosphate [cytosol] -> ADP [cytosol] + H+ [cytosol] + Phosphate [cytosol] + 1,2-didodecanoyl-sn-glycerol 3-phosphate [periplasm]. Phosphatidate transport via ABC system (n-C12:0, periplasm), encoded by WP_020208228.1 or WP_020209731.1.
- ATP [cytosol] + H2O [cytosol] + 1,2-ditetradecanoyl-sn-glycerol 3-phosphate [cytosol] -> ADP [cytosol] + H+ [cytosol] + Phosphate [cytosol] + 1,2-ditetradecanoyl-sn-glycerol 3-phosphate [periplasm]. Phosphatidate transport via ABC system (n-C14:0, periplasm), encoded by WP_020208228.1 or WP_020209731.1.
- ATP [cytosol] + H2O [cytosol] + 1,2-ditetradec-7-enoyl-sn-glycerol 3-phosphate [cytosol] -> ADP [cytosol] + H+ [cytosol] + Phosphate [cytosol] + 1,2-ditetradec-7-enoyl-sn-glycerol 3-phosphate [periplasm]. Phosphatidate transport via ABC system (n-C14:1, periplasm), encoded by WP_020208228.1 or WP_020209731.1.
- ATP [cytosol] + H2O [cytosol] + 1,2-dihexadecanoyl-sn-glycerol 3-phosphate [cytosol] -> ADP [cytosol] + H+ [cytosol] + Phosphate [cytosol] + 1,2-dihexadecanoyl-sn-glycerol 3-phosphate [periplasm]. Phosphatidate transport via ABC system (n-C16:0, periplasm), encoded by WP_020208228.1 or WP_020209731.1.
- ATP [cytosol] + H2O [cytosol] + 1,2-dihexadec-9-enoyl-sn-glycerol 3-phosphate [cytosol] -> ADP [cytosol] + H+ [cytosol] + Phosphate [cytosol] + 1,2-dihexadec-9-enoyl-sn-glycerol 3-phosphate [periplasm]. Phosphatidate transport via ABC system (n-C16:1, periplasm), encoded by WP_020208228.1 or WP_020209731.1.
- ATP [cytosol] + H2O [cytosol] + 1,2-dioctadecanoyl-sn-glycerol 3-phosphate [cytosol] -> ADP [cytosol] + H+ [cytosol] + Phosphate [cytosol] + 1,2-dioctadecanoyl-sn-glycerol 3-phosphate [periplasm]. Phosphatidate transport via ABC system (n-C18:0, periplasm), encoded by WP_020208228.1 or WP_020209731.1.
- ATP [cytosol] + H2O [cytosol] + 1,2-dioctadec-11-enoyl-sn-glycerol 3-phosphate [cytosol] -> ADP [cytosol] + H+ [cytosol] + Phosphate [cytosol] + 1,2-dioctadec-11-enoyl-sn-glycerol 3-phosphate [periplasm]. Phosphatidate transport via ABC system (n-C18:1, periplasm), encoded by WP_020208228.1 or WP_020209731.1.
- Sodium [periplasm] + Phenylacetic acid [periplasm] <-> Sodium [cytosol] + Phenylacetic acid [cytosol]. Phenylacetic acid transport via sodium symport MSF, no gene assigned.
- ATP [cytosol] + H2O [cytosol] + Phosphatidylethanolamine (didodecanoyl, n-C12:0) [cytosol] -> ADP [cytosol] + H+ [cytosol] + Phosphate [cytosol] + Phosphatidylethanolamine (didodecanoyl, n-C12:0) [periplasm]. Phosphatidylethanolamine transport via ABC system (n-C12:0, periplasm), encoded by WP_020208228.1 or WP_020209731.1 or WP_020209873.1.
- ATP [cytosol] + H2O [cytosol] + Phosphatidylethanolamine (ditetradecanoyl, n-C14:0) [cytosol] -> ADP [cytosol] + H+ [cytosol] + Phosphate [cytosol] + Phosphatidylethanolamine (ditetradecanoyl, n-C14:0) [periplasm]. Phosphatidylethanolamine transport via ABC system (n-C14:0, periplasm), encoded by WP_020208228.1 or WP_020209731.1.
- ATP [cytosol] + H2O [cytosol] + Phosphatidylethanolamine (ditetradec-7-enoyl, n-C14:1) [cytosol] -> ADP [cytosol] + H+ [cytosol] + Phosphate [cytosol] + Phosphatidylethanolamine (ditetradec-7-enoyl, n-C14:1) [periplasm]. Phosphatidylethanolamine transport via ABC system (n-C14:1, periplasm), encoded by WP_020208228.1 or WP_020209731.1.
- ATP [cytosol] + H2O [cytosol] + Phosphatidylethanolamine (dihexadecanoyl, n-C16:0) [cytosol] -> ADP [cytosol] + H+ [cytosol] + Phosphate [cytosol] + Phosphatidylethanolamine (dihexadecanoyl, n-C16:0) [periplasm]. Phosphatidylethanolamine transport via ABC system (n-C16:0, periplasm), encoded by WP_020208228.1 or WP_020209731.1 or WP_020209873.1.
- ATP [cytosol] + H2O [cytosol] + Phosphatidylethanolamine (dihexadec-9enoyl, n-C16:1) [cytosol] -> ADP [cytosol] + H+ [cytosol] + Phosphate [cytosol] + Phosphatidylethanolamine (dihexadec-9enoyl, n-C16:1) [periplasm]. Phosphatidylethanolamine transport via ABC system (n-C16:1, periplasm), encoded by WP_020208228.1 or WP_020209731.1 or WP_020209873.1.
- ATP [cytosol] + H2O [cytosol] + Phosphatidylethanolamine (dioctadecanoyl, n-C18:0) [cytosol] -> ADP [cytosol] + H+ [cytosol] + Phosphate [cytosol] + Phosphatidylethanolamine (dioctadecanoyl, n-C18:0) [periplasm]. Phosphatidylethanolamine transport via ABC system (n-C18:0, periplasm), encoded by WP_020208228.1 or WP_020209731.1 or WP_020209873.1.
- ATP [cytosol] + H2O [cytosol] + Phosphatidylethanolamine (dioctadec-11-enoyl, n-C18:1) [cytosol] -> ADP [cytosol] + H+ [cytosol] + Phosphate [cytosol] + Phosphatidylethanolamine (dioctadec-11-enoyl, n-C18:1) [periplasm]. Phosphatidylethanolamine transport via ABC system (n-C18:1, periplasm), encoded by WP_020208228.1 or WP_020209731.1 or WP_020209873.1.
- ATP [cytosol] + H2O [cytosol] + Phosphatidylglycerol (didodecanoyl, n-C12:0) [cytosol] -> ADP [cytosol] + H+ [cytosol] + Phosphate [cytosol] + Phosphatidylglycerol (didodecanoyl, n-C12:0) [periplasm]. Phosphatidylglycerol transport via ABC system (n-C12:0, periplasm), encoded by WP_020208228.1 or WP_020209731.1.
- ATP [cytosol] + H2O [cytosol] + Phosphatidylglycerol (ditetradecanoyl, n-C14:0) [cytosol] -> ADP [cytosol] + H+ [cytosol] + Phosphate [cytosol] + Phosphatidylglycerol (ditetradecanoyl, n-C14:0) [periplasm]. Phosphatidylglycerol transport via ABC system (n-C14:0, periplasm), encoded by WP_020208228.1 or WP_020209731.1.
- ATP [cytosol] + H2O [cytosol] + Phosphatidylglycerol (ditetradec-7-enoyl, n-C14:1) [cytosol] -> ADP [cytosol] + H+ [cytosol] + Phosphate [cytosol] + Phosphatidylglycerol (ditetradec-7-enoyl, n-C14:1) [periplasm]. Phosphatidylglycerol transport via ABC system (n-C14:1, periplasm), encoded by WP_020208228.1 or WP_020209731.1.
- ATP [cytosol] + H2O [cytosol] + Phosphatidylglycerol (dihexadecanoyl, n-C16:0) [cytosol] -> ADP [cytosol] + H+ [cytosol] + Phosphate [cytosol] + Phosphatidylglycerol (dihexadecanoyl, n-C16:0) [periplasm]. Phosphatidylglycerol transport via ABC system (n-C16:0, periplasm), encoded by WP_020208228.1 or WP_020209731.1.
- ATP [cytosol] + H2O [cytosol] + Phosphatidylglycerol (dihexadec-9-enoyl, n-C16:1) [cytosol] -> ADP [cytosol] + H+ [cytosol] + Phosphate [cytosol] + Phosphatidylglycerol (dihexadec-9-enoyl, n-C16:1) [periplasm]. Phosphatidylglycerol transport via ABC system (n-C16:1, periplasm), encoded by WP_020208228.1 or WP_020209731.1.
- ATP [cytosol] + H2O [cytosol] + Phosphatidylglycerol (dioctadecanoyl, n-C18:0) [cytosol] -> ADP [cytosol] + H+ [cytosol] + Phosphate [cytosol] + Phosphatidylglycerol (dioctadecanoyl, n-C18:0) [periplasm]. Phosphatidylglycerol transport via ABC system (n-C18:0, periplasm), encoded by WP_020208228.1 or WP_020209731.1.
- ATP [cytosol] + H2O [cytosol] + Phosphatidylglycerol (dioctadec-11-enoyl, n-C18:1) [cytosol] -> ADP [cytosol] + H+ [cytosol] + Phosphate [cytosol] + Phosphatidylglycerol (dioctadec-11-enoyl, n-C18:1) [periplasm]. Phosphatidylglycerol transport via ABC system (n-C18:1, periplasm), encoded by WP_020208228.1 or WP_020209731.1.
- ATP [cytosol] + H2O [cytosol] + Phosphatidylglycerophosphate (didodecanoyl, n-C12:0) [cytosol] -> ADP [cytosol] + H+ [cytosol] + Phosphate [cytosol] + Phosphatidylglycerophosphate (didodecanoyl, n-C12:0) [periplasm]. Phosphatidylglycerophosphate transport via ABC system (n-C12:0, periplasm), encoded by WP_020208228.1 or WP_020209731.1 or WP_020209873.1.
- ATP [cytosol] + H2O [cytosol] + Phosphatidylglycerophosphate (ditetradecanoyl, n-C14:0) [cytosol] -> ADP [cytosol] + H+ [cytosol] + Phosphate [cytosol] + Phosphatidylglycerophosphate (ditetradecanoyl, n-C14:0) [periplasm]. Phosphatidylglycerophosphate transport via ABC system (n-C14:0, periplasm), encoded by WP_020208228.1 or WP_020209731.1.
- ATP [cytosol] + H2O [cytosol] + Phosphatidylglycerophosphate (ditetradec-7-enoyl, n-C14:1) [cytosol] -> ADP [cytosol] + H+ [cytosol] + Phosphate [cytosol] + Phosphatidylglycerophosphate (ditetradec-7-enoyl, n-C14:1) [periplasm]. Phosphatidylglycerophosphate transport via ABC system (n-C14:1, periplasm), encoded by WP_020208228.1 or WP_020209731.1.
- ATP [cytosol] + H2O [cytosol] + Phosphatidylglycerophosphate (dihexadecanoyl, n-C16:0) [cytosol] -> ADP [cytosol] + H+ [cytosol] + Phosphate [cytosol] + Phosphatidylglycerophosphate (dihexadecanoyl, n-C16:0) [periplasm]. Phosphatidylglycerophosphate transport via ABC system (n-C16:0, periplasm), encoded by WP_020208228.1 or WP_020209731.1 or WP_020209873.1.
- ATP [cytosol] + H2O [cytosol] + Phosphatidylglycerophosphate (dihexadec-9-enoyl, n-C16:1) [cytosol] -> ADP [cytosol] + H+ [cytosol] + Phosphate [cytosol] + Phosphatidylglycerophosphate (dihexadec-9-enoyl, n-C16:1) [periplasm]. Phosphatidylglycerophosphate transport via ABC system (n-C16:1, periplasm), encoded by WP_020208228.1 or WP_020209731.1 or WP_020209873.1.
- ATP [cytosol] + H2O [cytosol] + Phosphatidylglycerophosphate (dioctadecanoyl, n-C18:0) [cytosol] -> ADP [cytosol] + H+ [cytosol] + Phosphate [cytosol] + Phosphatidylglycerophosphate (dioctadecanoyl, n-C18:0) [periplasm]. Phosphatidylglycerophosphate transport via ABC system (n-C18:0, periplasm), encoded by WP_020208228.1 or WP_020209731.1 or WP_020209873.1.
- ATP [cytosol] + H2O [cytosol] + Phosphatidylglycerophosphate (dioctadec-11-enoyl, n-C18:1) [cytosol] -> ADP [cytosol] + H+ [cytosol] + Phosphate [cytosol] + Phosphatidylglycerophosphate (dioctadec-11-enoyl, n-C18:1) [periplasm]. Phosphatidylglycerophosphate transport via ABC system (n-C18:1, periplasm), encoded by WP_020208228.1 or WP_020209731.1 or WP_020209873.1.
- H+ [periplasm] + Propionate (n-C3:0) [periplasm] -> H+ [cytosol] + Propionate (n-C3:0) [cytosol]. H+/Propionate symporter (periplasm), encoded by WP_020210852.1.
- Sodium [periplasm] + Propionate (n-C3:0) [periplasm] -> Sodium [cytosol] + Propionate (n-C3:0) [cytosol]. Na+/Propionate symporter (periplasm), encoded by WP_020210852.1.
- ATP [cytosol] + H2O [cytosol] + L-Prolinylglycine [periplasm] -> ADP [cytosol] + H+ [cytosol] + Phosphate [cytosol] + L-Prolinylglycine [cytosol]. L-Prolinylglycine (Pro-Gly) transport via ABC system (periplasm), no gene assigned.
- ATP [cytosol] + H2O [cytosol] + Putrescine [periplasm] -> ADP [cytosol] + H+ [cytosol] + Phosphate [cytosol] + Putrescine [cytosol]. Putrescine transport via ABC system (periplasm) (EC 3.6.3.31), encoded by WP_020210824.1.
- H+ [periplasm] + Pyruvate [periplasm] <-> H+ [cytosol] + Pyruvate [cytosol]. Pyruvate reversible transport via proton symport (periplasm), encoded by WP_020210852.1.
- Sodium [periplasm] + Pyruvate [periplasm] -> Sodium [cytosol] + Pyruvate [cytosol]. Pyruvate transport via sodium symport, encoded by WP_020210852.1.
- ATP [cytosol] + H2O [cytosol] + Taurine [periplasm] -> ADP [cytosol] + H+ [cytosol] + Phosphate [cytosol] + Taurine [cytosol]. Taurine transport via ABC system (periplasm) (EC 3.6.3.36), encoded by WP_020210824.1 and WP_020210825.1 and WP_020210826.1.
- Toluene [periplasm] <-> Toluene [cytosol]. Toluene transport via diffusion, no gene assigned.
- Urea [periplasm] <-> Urea [cytosol]. Urea transport via facilitate diffusion (periplasm), no gene assigned.
- H+ [periplasm] + L-Valine [periplasm] <-> H+ [cytosol] + L-Valine [cytosol]. L-valine reversible transport via proton symport (periplasm), no gene assigned.
- H+ [periplasm] + Arsenate [periplasm] <-> Arsenate [cytosol] + H+ [cytosol]. Arsenate reversible transport via symport (periplasm), no gene assigned.
- Arsenate [cytosol] + Sodium [periplasm] -> Sodium [cytosol] + Arsenate [periplasm]. Arsenate transporter via sodium antiport (periplasm), encoded by WP_020207642.1.
- ATP [cytosol] + H2O [cytosol] + L-Cysteine [periplasm] -> ADP [cytosol] + L-Cysteine [cytosol] + H+ [cytosol] + Phosphate [cytosol]. L-cysteine uptake via ABC system (periplasm) (EC 3.6.3.21), no gene assigned.
- L-Cysteine [cytosol] -> L-Cysteine [periplasm]. L-cysteine export via facilitated transport, encoded by WP_020208475.1 or WP_020210880.1.
- Formate [periplasm] + H+ [periplasm] -> Formate [cytosol] + H+ [cytosol]. Formate transport via proton symport (uptake only, periplasm), encoded by WP_020210067.1.
- Formate [cytosol] -> Formate [periplasm]. Formate transport via diffusion (cytoplasm to periplasm), encoded by WP_020210067.1.
- Formate [cytosol] + Oxalate [periplasm] <-> Oxalate [cytosol] + Formate [periplasm]. Oxalate:Formate antiporter (periplasm), no gene assigned.
- H+ [cytosol] + Indole [cytosol] -> H+ [periplasm] + Indole [periplasm]. Indole transport via proton symport, irreversible (periplasm), encoded by WP_020208170.1 or (WP_020208170.1 and WP_020208171.1) or (WP_020207852.1 and WP_020208170.1 and WP_020208171.1).
- H+ [periplasm] + Indole [periplasm] <-> H+ [cytosol] + Indole [cytosol]. Indole transport via proton symport, reversible (periplasm), no gene assigned.
- H+ [periplasm] + Melibiose [periplasm] -> H+ [cytosol] + Melibiose [cytosol]. Melibiose transport in via symport (periplasm), no gene assigned.
- Melibiose [cytosol] + H+ [periplasm] -> H+ [cytosol] + Melibiose [periplasm]. Melibiose transport in via antiport (periplasm), encoded by WP_020209793.1.

Genes: WP_020210852.1, WP_020208702.1, WP_020207817.1, WP_020209793.1, WP_020207642.1, WP_040515952.1, WP_020210824.1, WP_020210825.1, WP_020210826.1, WP_020208448.1, WP_020208475.1, WP_020210880.1, WP_020209975.1, WP_020210067.1, WP_026286881.1, WP_020208691.1, WP_020210481.1, WP_020210792.1, WP_020210609.1, WP_020208449.1, WP_020208170.1, WP_020208171.1, WP_020207852.1, WP_020208539.1, WP_020208228.1, WP_020209731.1, WP_020209371.1, WP_020209750.1, WP_020209873.1

Subsystem: Transport, Inner Membrane